Isoleucine, leucine, valine biosynthesis in Aequoribacter fuscus IMCC3088

Genome GCF_009910365.1 (Gammaproteobacteria); 11 of 11 orthologous groups present.

- IlvA, Threonine deaminase (COG1171; EC 4.3.1.19): EYZ66_RS00215 (WP_009574580.1, 314 aa), EYZ66_RS12340 (WP_009575950.1, 512 aa)
  L-threonine = 2-oxobutanoate + NH4(+)
- IlvB, Acetolactate synthase large subunit (COG0028; EC 2.2.1.6): EYZ66_RS04765 (WP_235714726.1, 581 aa), EYZ66_RS04890 (WP_009577208.1, 514 aa), EYZ66_RS13875 (WP_009574376.1, 587 aa)
  2 pyruvate + H(+) = (2S)-2-acetolactate + CO2
- IlvH, Acetolactate synthase small subunit (COG0440; EC 2.2.1.6): EYZ66_RS04770 (WP_009575653.1, 163 aa)
  2 pyruvate + H(+) = (2S)-2-acetolactate + CO2
- IlvC, Ketol-acid reductoisomerase (COG0059; EC 1.1.1.86): EYZ66_RS04790 (WP_040815765.1, 490 aa)
  (1) (2R)-2,3-dihydroxy-3-methylbutanoate + NADP(+) = (2S)-2-acetolactate + NADPH + H(+). (2) (2R,3R)-2,3-dihydroxy-3-methylpentanoate + NADP(+) = (S)-2-ethyl-2-hydroxy-3-oxobutanoate + NADPH + H(+)
- IlvD, Dihydroxyacid dehydratase (COG0129; EC 4.2.1.9): EYZ66_RS00225 (WP_009574578.1, 614 aa), EYZ66_RS04895 (WP_009577209.1, 614 aa), EYZ66_RS09070 (WP_216090322.1, 617 aa)
  (2R)-2,3-dihydroxy-3-methylbutanoate = 3-methyl-2-oxobutanoate + H2O
- LeuA, Isopropylmalate synthase (COG0119; EC 2.3.3.13): EYZ66_RS00210 (WP_009574582.1, 557 aa), EYZ66_RS02695 (WP_009575224.1, 347 aa), EYZ66_RS05505 (WP_009576593.1, 305 aa), EYZ66_RS07160 (WP_009575823.1, 296 aa), EYZ66_RS12970 (WP_009576808.1, 340 aa)
  3-methyl-2-oxobutanoate + acetyl-CoA + H2O = (2S)-2-isopropylmalate + CoA + H(+)
- LeuC, 3-isopropylmalate dehydratase large subunit (COG0065; EC 4.2.1.33): EYZ66_RS05665 (WP_009575490.1, 476 aa)
  (2R,3S)-3-isopropylmalate = (2S)-2-isopropylmalate
- LeuD, 3-isopropylmalate dehydratase small subunit (COG0066; EC 4.2.1.33): EYZ66_RS05670 (WP_009575489.1, 215 aa)
  (2R,3S)-3-isopropylmalate = (2S)-2-isopropylmalate
- IlvE, Branched-chain amino acid aminotransferase (COG0115; EC 2.6.1.42): EYZ66_RS00250 (WP_009574572.1, 308 aa), EYZ66_RS06705 (WP_040816391.1, 277 aa), EYZ66_RS07955 (WP_009574902.1, 289 aa), EYZ66_RS10245 (WP_009574963.1, 303 aa)
  L-leucine + 2-oxoglutarate = 4-methyl-2-oxopentanoate + L-glutamate
- AspB, Alanine aminotransferase (COG0436; EC 2.6.1.2): EYZ66_RS05100 (WP_009574507.1, 401 aa), EYZ66_RS06305 (WP_235714744.1, 409 aa), EYZ66_RS08885 (WP_009574807.1, 396 aa)
  L-alanine + 2-oxoglutarate = pyruvate + L-glutamate
- TyrB, Aromatic amino acid transferase (COG1448; EC 2.6.1.57): EYZ66_RS11130 (WP_009576767.1, 396 aa)
  an aromatic L-alpha-amino acid + 2-oxoglutarate = an aromatic oxo-acid + L-glutamate
